Ribosome 50S subunit in Brevundimonas subvibrioides ATCC 15264

Genome GCF_000144605.1 (Alphaproteobacteria); 33 of 33 orthologous groups present.

- RplA, Ribosomal protein L1 (COG0081): BRESU_RS08935 (WP_013269215.1, 229 aa)
- RplB, Ribosomal protein L2 (COG0090): BRESU_RS07440 (WP_013268923.1, 277 aa)
- RplC, Ribosomal protein L3 (COG0087): BRESU_RS07425 (WP_013268920.1, 250 aa)
- RplD, Ribosomal protein L4 (COG0088): BRESU_RS07430 (WP_013268921.1, 222 aa)
- RplE, Ribosomal protein L5 (COG0094): BRESU_RS07485 (WP_013268932.1, 186 aa)
- RplF, Ribosomal protein L6P/L9E (COG0097): BRESU_RS07500 (WP_013268935.1, 177 aa)
- RplI, Ribosomal protein L9 (COG0359): BRESU_RS12940 (WP_013270007.1, 194 aa)
- RplJ, Ribosomal protein L10 (COG0244): BRESU_RS08945 (WP_013269217.1, 171 aa)
- RplK, Ribosomal protein L11 (COG0080): BRESU_RS08930 (WP_013269214.1, 143 aa)
- RplL, Ribosomal protein L7/L12 (COG0222): BRESU_RS08950 (WP_013269218.1, 128 aa)
- RplM, Ribosomal protein L13 (COG0102): BRESU_RS09435 (WP_156796286.1, 157 aa)
- RplN, Ribosomal protein L14 (COG0093): BRESU_RS07475 (WP_013268930.1, 122 aa)
- RplO, Ribosomal protein L15 (COG0200): BRESU_RS07520 (WP_013268939.1, 197 aa)
- RplP, Ribosomal protein L16/L10AE (COG0197): BRESU_RS07460 (WP_013268927.1, 146 aa)
- RplQ, Ribosomal protein L17 (COG0203): BRESU_RS07555 (WP_013268946.1, 138 aa)
- RplR, Ribosomal protein L18 (COG0256): BRESU_RS07505 (WP_013268936.1, 120 aa)
- RplS, Ribosomal protein L19 (COG0335): BRESU_RS15840 (WP_013270577.1, 142 aa)
- RplT, Ribosomal protein L20 (COG0292): BRESU_RS01705 (WP_013267758.1, 117 aa)
- RplU, Ribosomal protein L21 (COG0261): BRESU_RS04690 (WP_013268356.1, 181 aa)
- RplV, Ribosomal protein L22 (COG0091): BRESU_RS07450 (WP_013268925.1, 126 aa)
- RplW, Ribosomal protein L23 (COG0089): BRESU_RS07435 (WP_013268922.1, 100 aa)
- RplX, Ribosomal protein L24 (COG0198): BRESU_RS07480 (WP_013268931.1, 102 aa)
- RplY, Ribosomal protein L25 (general stress protein Ctc) (COG1825): BRESU_RS13265 (WP_013270074.1, 236 aa)
- RpmA, Ribosomal protein L27 (COG0211): BRESU_RS04695 (WP_013268357.1, 94 aa)
- RpmB, Ribosomal protein L28 (COG0227): BRESU_RS05620 (WP_013268545.1, 98 aa)
- RpmC, Ribosomal protein L29 (COG0255): BRESU_RS07465 (WP_013268928.1, 65 aa)
- RpmD, Ribosomal protein L30/L7E (COG1841): BRESU_RS07515 (WP_013268938.1, 59 aa)
- RpmE, Ribosomal protein L31 (COG0254): BRESU_RS06985 (WP_013268832.1, 74 aa)
- RpmF, Ribosomal protein L32 (COG0333): BRESU_RS12605 (WP_013269941.1, 60 aa)
- RpmG, Ribosomal protein L33 (COG0267): BRESU_RS08860 (WP_013269202.1, 55 aa)
- RpmH, Ribosomal protein L34 (COG0230): BRESU_RS03575 (WP_013268133.1, 44 aa)
- RpmI, Ribosomal protein L35 (COG0291): BRESU_RS01710 (WP_003166435.1, 65 aa)
- RpmJ, Ribosomal protein L36 (COG0257): BRESU_RS14910 (WP_008263184.1, 41 aa)
